Pathway: Glycerophospholipid metabolism - Bacteroides nordii
KEGG pathway bno00564
Organism: Bacteroides nordii (Prokaryotes > Bacteria > Bacteroidota > Bacteroides)
The steps and any description are KEGG's general ones. This genome's genes are matched to them by orthology.
Class: Metabolism > Lipid metabolism

[Phosphatidylethanolamine (PE) biosynthesis, PA => PS => PE (module M00093, complete in this genome)]
(1) Phosphatidate => CDP-diacylglycerol. CTP + Phosphatidate <=> Diphosphate + CDP-diacylglycerol (R01799, EC 2.7.7.41). Catalysed by phosphatidate cytidylyltransferase: K8P02_00470.
(2) CDP-diacylglycerol => Phosphatidylserine. CDP-diacylglycerol + L-Serine <=> CMP + Phosphatidylserine (R01800, EC 2.7.8.8). Catalysed by CDP-diacylglycerol---serine O-phosphatidyltransferase: pssA (K8P02_00195).
(3) Phosphatidylserine => Phosphatidylethanolamine. Phosphatidylserine <=> Phosphatidylethanolamine + CO2 (R02055, EC 4.1.1.65). Catalysed by phosphatidylserine decarboxylase: K8P02_00200.

[Further reactions]
* 1,2-Diacyl-sn-glycerol => Phosphatidate. ATP + 1,2-Diacyl-sn-glycerol <=> ADP + Phosphatidate (R02240, EC 2.7.1.107). Catalysed by diacylglycerol kinase (ATP): K8P02_09510.
* sn-Glycero-3-phosphocholine => sn-Glycerol 3-phosphate + Choline. sn-Glycero-3-phosphocholine + H2O <=> Choline + sn-Glycerol 3-phosphate (R01030, EC 3.1.4.46). Catalysed by glycerophosphoryl diester phosphodiesterase: K8P02_05490, K8P02_18400.
* sn-Glycerol 3-phosphate <=> Glycerone phosphate. sn-Glycerol 3-phosphate + NAD+ <=> Glycerone phosphate + NADH + H+ (R00842, EC 1.1.1.94). Catalysed by glycerol-3-phosphate dehydrogenase (NAD(P)+): K8P02_13560.
* 1-Acyl-sn-glycerol 3-phosphate => Phosphatidate. Phosphatidate + CoA <=> 1-Acyl-sn-glycerol 3-phosphate + Acyl-CoA (R02241, EC 2.3.1.51). Catalysed by 1-acyl-sn-glycerol-3-phosphate acyltransferase: K8P02_04490.
* sn-Glycerol 3-phosphate <=> Glycerone phosphate. sn-Glycerol 3-phosphate + NADP+ <=> Glycerone phosphate + NADPH + H+ (R00844, EC 1.1.1.94). Catalysed by glycerol-3-phosphate dehydrogenase (NAD(P)+): K8P02_13560.
* sn-Glycero-3-phosphoethanolamine => Ethanolamine + sn-Glycerol 3-phosphate. sn-Glycero-3-phosphoethanolamine + H2O <=> Ethanolamine + sn-Glycerol 3-phosphate (R01470, EC 3.1.4.46). Catalysed by glycerophosphoryl diester phosphodiesterase: K8P02_05490, K8P02_18400.
* Phosphatidylglycerol => Cardiolipin. 2 Phosphatidylglycerol <=> Cardiolipin + Glycerol (R07390, EC 2.7.8.-). Catalysed by cardiolipin synthase A/B: cls (K8P02_00340), cls (K8P02_01485).

[Other genes on the map]
* K8P02_11190: phosphatidylglycerophosphatase

[Modules complete in this genome]
* Phosphatidylethanolamine (PE) biosynthesis, PA => PS => PE (M00093)
